Pathway: Amino sugar and nucleotide sugar metabolism - Blastochloris tepida
KEGG pathway blag00520
Organism: Blastochloris tepida (Prokaryotes > Bacteria > Alphaproteobacteria > Blastochloris)
Derived from the reference map by orthology, which does not show that the pathway is active here.
Class: Metabolism > Glycan biosynthesis and metabolism

UDP-MurNAc biosynthesis, Fru-6P => UDP-MurNAc (module M00995, complete in this genome)
1. D-Fructose 6-phosphate => D-Glucosamine 6-phosphate. L-Glutamine + D-Fructose 6-phosphate <=> L-Glutamate + D-Glucosamine 6-phosphate (R00768, EC 2.6.1.16). Catalysed by glutamine---fructose-6-phosphate transaminase (isomerizing): glmS (BLTE_09570).
2. D-Glucosamine 6-phosphate <=> alpha-D-Glucosamine 1-phosphate. alpha-D-Glucosamine 1-phosphate <=> D-Glucosamine 6-phosphate (R02060, EC 5.4.2.10). Catalysed by phosphoglucosamine mutase: glmM (BLTE_35750).
3. alpha-D-Glucosamine 1-phosphate => N-Acetyl-alpha-D-glucosamine 1-phosphate. Acetyl-CoA + alpha-D-Glucosamine 1-phosphate <=> CoA + N-Acetyl-alpha-D-glucosamine 1-phosphate (R05332, EC 2.3.1.157). Catalysed by bifunctional UDP-N-acetylglucosamine pyrophosphorylase / glucosamine-1-phosphate N-acetyltransferase: glmU (BLTE_09560).
4. N-Acetyl-alpha-D-glucosamine 1-phosphate => UDP-N-acetyl-alpha-D-glucosamine. UTP + N-Acetyl-alpha-D-glucosamine 1-phosphate <=> Diphosphate + UDP-N-acetyl-alpha-D-glucosamine (R00416, EC 2.7.7.23). Catalysed by bifunctional UDP-N-acetylglucosamine pyrophosphorylase / glucosamine-1-phosphate N-acetyltransferase: glmU.
5. UDP-N-acetyl-alpha-D-glucosamine => UDP-N-acetyl-3-(1-carboxyvinyl)-D-glucosamine. Phosphoenolpyruvate + UDP-N-acetyl-alpha-D-glucosamine <=> UDP-N-acetyl-3-(1-carboxyvinyl)-D-glucosamine + Orthophosphate (R00660, EC 2.5.1.7). Catalysed by UDP-N-acetylglucosamine 1-carboxyvinyltransferase: murA (BLTE_23710).
6. UDP-N-acetyl-3-(1-carboxyvinyl)-D-glucosamine => UDP-N-acetylmuramate. UDP-N-acetylmuramate + NAD+ <=> UDP-N-acetyl-3-(1-carboxyvinyl)-D-glucosamine + NADH + H+ (R03191, EC 1.3.1.98). Catalysed by UDP-N-acetylmuramate dehydrogenase: murB (BLTE_02860). Alternatively: UDP-N-acetylmuramate + NADP+ <=> UDP-N-acetyl-3-(1-carboxyvinyl)-D-glucosamine + NADPH + H+ (R03192, EC 1.3.1.98). Catalysed by UDP-N-acetylmuramate dehydrogenase: murB.

UDP-Glc biosynthesis, Glc => UDP-Glc (module M00549, complete in this genome)
1. alpha-D-Glucose => alpha-D-Glucose 6-phosphate. ATP + alpha-D-Glucose <=> ADP + alpha-D-Glucose 6-phosphate (R01786, EC 2.7.1.2). Catalysed by glucokinase: glk (BLTE_01930).
2. alpha-D-Glucose 6-phosphate <=> D-Glucose 1-phosphate. D-Glucose 1-phosphate <=> alpha-D-Glucose 6-phosphate (R00959, EC 5.4.2.2). Catalysed by phosphoglucomutase: BLTE_35180; phosphomannomutase / phosphoglucomutase: BLTE_35200.
3. D-Glucose 1-phosphate <=> UDP-glucose. UTP + D-Glucose 1-phosphate <=> Diphosphate + UDP-glucose (R00289, EC 2.7.7.9). Catalysed by UTP--glucose-1-phosphate uridylyltransferase: exoN2 (BLTE_22570).

GDP-Man biosynthesis, Fru-6P => GDP-Man (module M01000, complete in this genome)
1. D-Fructose 6-phosphate <=> D-Mannose 6-phosphate. D-Mannose 6-phosphate <=> D-Fructose 6-phosphate (R00772, EC 5.3.1.8). Catalysed by mannose-1-phosphate guanylyltransferase / mannose-6-phosphate isomerase: manC_1 (BLTE_18290), manC_2 (BLTE_22730).
2. D-Mannose 6-phosphate <=> D-Mannose 1-phosphate (R01818, EC 5.4.2.8). Catalysed by phosphomannomutase / phosphoglucomutase: BLTE_35200.
3. D-Mannose 1-phosphate <=> GDP-mannose. GTP + D-Mannose 1-phosphate <=> Diphosphate + GDP-mannose (R00885, EC 2.7.7.13). Catalysed by mannose-1-phosphate guanylyltransferase / mannose-6-phosphate isomerase: manC_1, manC_2.

UDP-GlcA/GalA biosynthesis, UDP-Glc => UDP-GlcA => UDP-GalA (module M00999, complete in this genome)
1. UDP-glucose => UDP-glucuronate. UDP-glucose + H2O + 2 NAD+ <=> UDP-glucuronate + 2 NADH + 2 H+ (R00286, EC 1.1.1.22). Catalysed by UDPglucose 6-dehydrogenase: ugdH (BLTE_35140).
2. UDP-glucuronate <=> UDP-D-galacturonate (R01385, EC 5.1.3.6). Catalysed by UDP-glucuronate 4-epimerase: uge (BLTE_27300).

UDP-MurNAc biosynthesis, anhMurNAc => UDP-MurNAc (module M00996, partly present)
1. 1,6-Anhydro-N-acetyl-beta-muramate => N-Acetylmuramic acid 6-phosphate. ATP + 1,6-Anhydro-N-acetyl-beta-muramate + H2O <=> ADP + N-Acetylmuramic acid 6-phosphate (R12755, EC 2.7.1.170). Catalysed by anhydro-N-acetylmuramic acid kinase: anmK (BLTE_19340).
2. N-Acetylmuramic acid 6-phosphate => N-Acetylmuramate. Reaction R11785. No gene is listed for this step.
3. N-Acetylmuramate => N-Acetylmuramic acid alpha-1-phosphate. N-Acetylmuramate + ATP <=> N-Acetylmuramic acid alpha-1-phosphate + ADP (R11024, EC 2.7.1.221). Catalysed by N-acetylmuramate 1-kinase: BLTE_31840.
4. N-Acetylmuramic acid alpha-1-phosphate => UDP-N-acetylmuramate. N-Acetylmuramic acid alpha-1-phosphate + UTP <=> UDP-N-acetylmuramate + Diphosphate (R11025, EC 2.7.7.99). Catalysed by N-acetyl-alpha-D-muramate 1-phosphate uridylyltransferase: galF (BLTE_31850).

Further reactions
  UDP-glucose <=> UDP-alpha-D-galactose (R00291, EC 5.1.3.2). Catalysed by UDP-glucose 4-epimerase: BLTE_16060.
  N-Acetyl-D-glucosamine => N-Acetyl-alpha-D-glucosamine 1-phosphate. N-Acetyl-D-glucosamine + ATP <=> N-Acetyl-alpha-D-glucosamine 1-phosphate + ADP (R08968, EC 2.7.1.162, 2.7.1.-). Catalysed by N-acetylmuramate 1-kinase: BLTE_31840.
  Chitobiose => N-Acetyl-D-glucosamine. Chitobiose + H2O <=> 2 N-Acetyl-D-glucosamine (R00022, EC 3.2.1.52). Catalysed by beta-N-acetylhexosaminidase: BLTE_12210.
  alpha-D-Glucose 6-phosphate <=> beta-D-Fructose 6-phosphate (R02740, EC 5.3.1.9). Catalysed by glucose-6-phosphate isomerase: BLTE_25160.
  alpha-D-Glucose 6-phosphate <=> D-Fructose 6-phosphate (R13199, EC 5.3.1.9). Catalysed by glucose-6-phosphate isomerase: BLTE_25160.
  D-Glucose 1-phosphate <=> ADP-glucose. ATP + D-Glucose 1-phosphate <=> Diphosphate + ADP-glucose (R00948, EC 2.7.7.27). Catalysed by glucose-1-phosphate adenylyltransferase: glgC (BLTE_33300).
  D-Glucose 1-phosphate => dTDP-glucose. dTTP + D-Glucose 1-phosphate <=> Diphosphate + dTDP-glucose (R02328, EC 2.7.7.24). Catalysed by glucose-1-phosphate thymidylyltransferase: rmlA (BLTE_21320).
  D-Mannose => D-Mannose 6-phosphate. Protein N(pi)-phospho-L-histidine + D-Mannose <=> Protein histidine + D-Mannose 6-phosphate (R02630, EC 2.7.1.191). Catalysed by mannose PTS system EIIA component: BLTE_31260.

Modules complete in this genome
  UDP-Glc biosynthesis, Glc => UDP-Glc (M00549)
  UDP-GlcNAc biosynthesis, prokaryotes, Fru-6P => UDP-GlcNAc (M00909)
  UDP-MurNAc biosynthesis, Fru-6P => UDP-MurNAc (M00995)
  UDP-GlcA/GalA biosynthesis, UDP-Glc => UDP-GlcA => UDP-GalA (M00999)
  GDP-Man biosynthesis, Fru-6P => GDP-Man (M01000)
